One subsystem of KBase model GCF_000230735.2, a genome-scale metabolic model of Natrinema pellirubrum DSM 15624: 5 reactions and 5 genes.
The model file names no subsystems; reactions are grouped by the subsystem or pathway that their identifiers have in BiGG, VMH, KEGG or MetaCyc, so a group may be only a fragment of its pathway.

reaction | equation | compartment | EC | gene rule | PMID
dTTP:alpha-D-glucose-1-phosphate thymidylyltransferase | Glucose-1-phosphate + TTP <=> PPi + dTDPglucose | cytosol | 2.7.7.24 | aglF and aglF and NATPE_RS15445 and NATPE_RS19595 | -
dTDPglucose 4,6-hydro-lyase | dTDPglucose => H2O + dTDP-4-oxo-6-deoxy-D-glucose | cytosol | 4.2.1.46 | rfbB | -
dTDP-4-dehydro-6-deoxy-D-glucose 3,5-epimerase | dTDP-4-oxo-6-deoxy-D-glucose => dTDP-4-oxo-L-rhamnose | cytosol | 5.1.3.13 | - | -
dTDP-6-deoxy-L-mannose:NADP+ 4-oxidoreductase | NADPH + H+ + dTDP-4-oxo-L-rhamnose => NADP + dTDP-rhamnose | cytosol | 1.1.1.133 | - | -
ATP:D-glucose 6-phosphotransferase | ATP + D-Glucose <=> ADP + H+ + D-glucose-6-phosphate | cytosol | 2.7.1.1, 2.7.1.2 | NATPE_RS03195 | -

Genes: rfbB, aglF, NATPE_RS15445, NATPE_RS19595, NATPE_RS03195

Subsystem: Streptomycin biosynthesis